One subsystem of EMBL GEMs Sporomusa acidovorans Mol, a genome-scale metabolic model of Sporomusa acidovorans Mol: 5 reactions and 3 genes.
The model file names no subsystems; reactions are grouped by the subsystem or pathway that their identifiers have in BiGG, VMH, KEGG or MetaCyc, so a group may be only a fragment of its pathway.

- CoA + 4 H+ + O-Succinylbenzoyl-CoA <=> Succinyl-CoA + Benzoyl-CoA in the cytosol. Benzoylsuccinyl-CoA thiolase, no gene assigned.
- 4-Hydroxybenzoate + Succinyl-CoA <=> Succinate + 4 hydroxybenoyl CoA in the cytosol. Succinyl:4-hydroxybenzoate CoA transferase, no gene assigned.
- 6 H+ + 4 hydroxybenoyl CoA + Ferredoxin (reduced form 4:2) => H2O + Benzoyl-CoA + Ferredoxin (oxidized form 4:2) in the cytosol. 4-hydroxybenzoylCoA reducatse, encoded by WP_093793225.1 and WP_093793226.1 and WP_093794756.1.
- P-Cresol [periplasm] <=> P-Cresol [extracellular space]. P-cresol transport vis diffusion (extra-organism to periplasm), no gene assigned.
- H2O + P-Cresol + 2 Periplasmic cytochromes c type oxidized => 2 H+ + 4-Hydroxy-benzyl alcohol + 2 Periplasmic cytochromes c type - reduced in the periplasm. P-cresol methylhydroxylase (membrane bound, enzyme), no gene assigned.

Genes: WP_093793225.1, WP_093793226.1, WP_093794756.1

Subsystem: Aromatic Compound degradation